Adenosylcobalamin biosynthesis in Raineyella antarctica

Class: Cofactor biosynthesis. Proteins placed by automatic annotation (unreviewed entries).

Sub-pathway: cob(II)yrinate a,c-diamide from precorrin-2 (aerobic route)
Step 9 of 10: hydrogenobyrinic acid a,c-diamide synthase (glutamine-hydrolyzing) (EC 6.3.5.9). Genes: cobB (GA0111570_102336, A0A1G6GFK3)
  hydrogenobyrinate + 2 L-glutamine + 2 ATP + 2 H2O = hydrogenobyrinate a,c-diamide + 2 L-glutamate + 2 ADP + 2 phosphate + 2 H(+) [RHEA:12544]

Sub-pathway: cob(II)yrinate a,c-diamide from sirohydrochlorin (anaerobic route)
Step 6 of 10: cobalt-precorrin-5B (C(1))-methyltransferase (EC 2.1.1.195). Genes: cbiD (GA0111570_101207, A0A1G6GD87)
  Co-precorrin-5B + S-adenosyl-L-methionine = Co-precorrin-6A + S-adenosyl-L-homocysteine [RHEA:26285]

Sub-pathway: adenosylcobalamin from cob(II)yrinate a,c-diamide
Step 2 of 7: corrinoid adenosyltransferase (EC 2.5.1.17). Genes: GA0111570_10574 (A0A1G6GV29)
  2 cob(II)alamin + reduced [electron-transfer flavoprotein] + 2 ATP = 2 adenosylcob(III)alamin + 2 triphosphate + oxidized [electron-transfer flavoprotein] + 3 H(+) [RHEA:28671]
  2 cob(II)yrinate a,c diamide + reduced [electron-transfer flavoprotein] + 2 ATP = 2 adenosylcob(III)yrinate a,c-diamide + 2 triphosphate + oxidized [electron-transfer flavoprotein] + 3 H(+) [RHEA:11528]
Step 5 of 7: adenosylcobinamide-phosphate guanylyltransferase (EC 2.7.7.62); adenosylcobinamide kinase (EC 2.7.1.156). Genes: GA0111570_111102 (A0A1G6HMW9)
  adenosylcob(III)inamide phosphate + GTP + H(+) = adenosylcob(III)inamide-GDP + diphosphate [RHEA:22712]
  adenosylcob(III)inamide + GTP = adenosylcob(III)inamide phosphate + GDP + H(+) [RHEA:15765]
  adenosylcob(III)inamide + ATP = adenosylcob(III)inamide phosphate + ADP + H(+) [RHEA:15769]
Step 7 of 7: adenosylcobinamide-GDP ribazoletransferase (EC 2.7.8.26). Genes: cobS (GA0111570_103188, A0A1G6GGA6)
  alpha-ribazole 5'-phosphate + adenosylcob(III)inamide-GDP = adenosylcob(III)alamin 5'-phosphate + GMP + H(+) [RHEA:23560]
  alpha-ribazole + adenosylcob(III)inamide-GDP = adenosylcob(III)alamin + GMP + H(+) [RHEA:16049]

Not placed at a step:
Other members. Genes: GA0111570_101210 (A0A1G6GD64), GA0111570_101211 (A0A1G6GD65), GA0111570_101212 (A0A1G6GDE7), GA0111570_101206 (A0A1G6GDM4), GA0111570_102382 (A0A1G6GF10), GA0111570_102355 (A0A1G6GF17), cobQ (GA0111570_102391, A0A1G6GF55), cbiM (GA0111570_102360, A0A1G6GF89), GA0111570_102334 (A0A1G6GFE1), GA0111570_101209 (A0A1G6GFI3), GA0111570_102384 (A0A1G6GFJ7), GA0111570_102356 (A0A1G6GFM8), cobD (GA0111570_103189, A0A1G6GG80), GA0111570_111103 (A0A1G6HN82)
